AGORA2 Acinetobacter nosocomialis WC 487: Transport, periplasmatic (part 2 of 2)
Organism: Acinetobacter nosocomialis WC 487
296 reactions.

- Glycylphenylalanine [extracellular space] ⇌ Glycylphenylalanine [periplasm]. Glycylphenylalanine diffusion extracellular to periplasm, no gene assigned.
- ATP [cytosol] + Glycylphenylalanine [periplasm] + H2O [cytosol] → ADP [cytosol] + Glycylphenylalanine [cytosol] + H+ [cytosol] + phosphate [cytosol]. Glycyl-L-phenylalanine transport via ABC system, periplasmatic, no gene assigned.
- Glycylproline [extracellular space] ⇌ Glycylproline [periplasm]. Glycylproline diffusion extracellular to periplasm, no gene assigned.
- ATP [cytosol] + Glycylproline [periplasm] + H2O [cytosol] → ADP [cytosol] + Glycylproline [cytosol] + H+ [cytosol] + phosphate [cytosol]. Glycyl-L-proline transport via ABC system, periplasmatic, no gene assigned.
- Glycyl-L-tyrosine [extracellular space] ⇌ Glycyl-L-tyrosine [periplasm]. Glycyl-L-tyrosine diffusion extracellular to periplasm, no gene assigned.
- ATP [cytosol] + Glycyl-L-tyrosine [periplasm] + H2O [cytosol] → ADP [cytosol] + Glycyl-L-tyrosine [cytosol] + H+ [cytosol] + phosphate [cytosol]. Glycyl-L-tyrosine transport via ABC system, periplasmatic, no gene assigned.
- Glycine [extracellular space] ⇌ Glycine [periplasm]. Glycine diffusion extracellular to periplasm, no gene assigned.
- Glycine [periplasm] + H+ [periplasm] ⇌ Glycine [cytosol] + H+ [cytosol]. Glycine Reversible Transport via Proton Symport, periplasmatic, no gene assigned.
- H2O [extracellular space] ⇌ H2O [periplasm]. Water diffusion extracellular to periplasm, no gene assigned.
- H2O [periplasm] ⇌ H2O [cytosol]. H2O Transport via Diffusion, periplasmatic, no gene assigned.
- hexanesulfonate [extracellular space] ⇌ hexanesulfonate [periplasm]. hexanesulfonate diffusion extracellular to periplasm, no gene assigned.
- ATP [cytosol] + H2O [cytosol] + hexanesulfonate [periplasm] → ADP [cytosol] + H+ [cytosol] + hexanesulfonate [cytosol] + phosphate [cytosol]. hexanesulfonate transport via ABC system, periplasmatic, no gene assigned.
- ATP [cytosol] + H2O [cytosol] + Hg2+ [cytosol] → ADP [cytosol] + H+ [cytosol] + Hg2+ [periplasm] + phosphate [cytosol]. Mercury (Hg+2) ABC transporter, periplasmatic, no gene assigned.
- Hg2+ [extracellular space] ⇌ Hg2+ [periplasm]. Hg2+ diffusion extracellular to periplasm, no gene assigned.
- L-histidine [extracellular space] ⇌ L-histidine [periplasm]. L-histidine diffusion extracellular to periplasm, no gene assigned.
- L-histidine [cytosol] ⇌ L-histidine [periplasm]. Transport of L-Histidine by Y+ Transporter, periplasmatic, no gene assigned.
- ATP [cytosol] + H2O [cytosol] + L-histidine [periplasm] → ADP [cytosol] + H+ [cytosol] + L-histidine [cytosol] + phosphate [cytosol]. L-histidine transport via ABC system, periplasmatic (EC 3.6.3.21), no gene assigned.
- H+ [periplasm] + L-histidine [periplasm] → H+ [cytosol] + L-histidine [cytosol]. L histidine transport in via proton symport, periplasmatic, no gene assigned.
- Hypoxanthine [extracellular space] ⇌ Hypoxanthine [periplasm]. Hypoxanthine diffusion extracellular to periplasm, no gene assigned.
- Hypoxanthine [periplasm] ⇌ Hypoxanthine [cytosol]. Hypoxanthine Transport, periplasmatic, no gene assigned.
- H+ [extracellular space] ⇌ H+ [periplasm]. proton diffusion extracellular to periplasm, no gene assigned.
- L-isoleucine [extracellular space] ⇌ L-isoleucine [periplasm]. L-isoleucine diffusion extracellular to periplasm, no gene assigned.
- H+ [periplasm] + L-isoleucine [periplasm] ⇌ H+ [cytosol] + L-isoleucine [cytosol]. L-isoleucine reversible transport via proton symport, periplasmatic, no gene assigned.
- L-isoleucine [periplasm] + Sodium [periplasm] → L-isoleucine [cytosol] + Sodium [cytosol]. Transport of L-Isoleucine  via Sodium Symport, periplasmatic, no gene assigned.
- Isethionic acid [extracellular space] ⇌ Isethionic acid [periplasm]. Isethionic acid diffusion extracellular to periplasm, no gene assigned.
- ATP [cytosol] + H2O [cytosol] + Isethionic acid [periplasm] → ADP [cytosol] + H+ [cytosol] + Isethionic acid [cytosol] + phosphate [cytosol]. isethionate transport via ABC system, periplasmatic, no gene assigned.
- D-lactate [extracellular space] ⇌ D-lactate [periplasm]. D-lactate diffusion extracellular to periplasm, no gene assigned.
- H+ [periplasm] + D-lactate [periplasm] ⇌ H+ [cytosol] + D-lactate [cytosol]. D-Lactate Transport via Proton Symport, periplasmatic, no gene assigned.
- L-lactate [extracellular space] ⇌ L-lactate [periplasm]. L-lactate diffusion extracellular to periplasm, no gene assigned.
- H+ [periplasm] + L-lactate [periplasm] ⇌ H+ [cytosol] + L-lactate [cytosol]. L-Lactate Reversible Transport via Proton Symport, periplasmatic, no gene assigned.
- L-cysteate(1-) [extracellular space] ⇌ L-cysteate(1-) [periplasm]. L-cysteate(1-) diffusion extracellular to periplasm, no gene assigned.
- L-cysteate(1-) [periplasm] + ATP [cytosol] + H2O [cytosol] → L-cysteate(1-) [cytosol] + ADP [cytosol] + H+ [cytosol] + phosphate [cytosol]. L-cysteate transport via ABC system, periplasmatic, no gene assigned.
- L-leucine [extracellular space] ⇌ L-leucine [periplasm]. L-leucine diffusion extracellular to periplasm, no gene assigned.
- H+ [periplasm] + L-leucine [periplasm] ⇌ H+ [cytosol] + L-leucine [cytosol]. L-leucine reversible transport via proton symport, periplasmatic, no gene assigned.
- L-leucine [periplasm] + Sodium [periplasm] → L-leucine [cytosol] + Sodium [cytosol]. Transport of L-Leucine via Sodium Symport, periplasmatic, no gene assigned.
- L-lysine [extracellular space] ⇌ L-lysine [periplasm]. L-lysine diffusion extracellular to periplasm, no gene assigned.
- H+ [periplasm] + L-lysine [cytosol] → H+ [cytosol] + L-lysine [periplasm]. L-lysine transport out via proton antiport (cytoplasm to extracellular), periplasmatic, no gene assigned.
- Maltose [extracellular space] ⇌ Maltose [periplasm]. Maltose diffusion extracellular to periplasm, no gene assigned.
- Maltose [periplasm] + Phosphoenolpyruvate [cytosol] → Maltose 6-phosphate [cytosol] + Pyruvate [cytosol]. maltose transport via PEP:Pyr PTS, periplasmatic, no gene assigned.
- L-malate [extracellular space] ⇌ L-malate [periplasm]. (S)-malate(2-) diffusion extracellular to periplasm, no gene assigned.
- 2 H+ [periplasm] + L-malate [periplasm] → 2 H+ [cytosol] + L-malate [cytosol]. Malate transport via proton symport (2 H), periplasmatic, no gene assigned.
- H+ [periplasm] + L-malate [periplasm] ⇌ H+ [cytosol] + L-malate [cytosol]. L-malate reversible transport via proton symport, periplasmatic, no gene assigned.
- D-Mannose [extracellular space] ⇌ D-Mannose [periplasm]. D-Mannose diffusion extracellular to periplasm, no gene assigned.
- D-Mannose [periplasm] + Phosphoenolpyruvate [cytosol] → D-Mannose 6-phosphate [cytosol] + Pyruvate [cytosol]. D-mannose transport via PEP:Pyr PTS, periplasmatic, no gene assigned.
- methanol [extracellular space] ⇌ methanol [periplasm]. methanol diffusion extracellular to periplasm, no gene assigned.
- methanol [periplasm] ⇌ methanol [cytosol]. Methanol Diffusion, periplasmatic, no gene assigned.
- L-methionyl-L-alanine [extracellular space] ⇌ L-methionyl-L-alanine [periplasm]. L-methionyl-L-alanine diffusion extracellular to periplasm, no gene assigned.
- ATP [cytosol] + H2O [cytosol] + L-methionyl-L-alanine [periplasm] → ADP [cytosol] + H+ [cytosol] + L-methionyl-L-alanine [cytosol] + phosphate [cytosol]. L-methionyl-L-alanine transport via ABC system, periplasmatic, no gene assigned.
- L-methionine-R-sulfoxide [extracellular space] ⇌ L-methionine-R-sulfoxide [periplasm]. L-methionine-R-sulfoxide diffusion extracellular to periplasm, no gene assigned.
- ATP [cytosol] + H2O [cytosol] + L-methionine-R-sulfoxide [periplasm] → ADP [cytosol] + H+ [cytosol] + L-methionine-R-sulfoxide [cytosol] + phosphate [cytosol]. L-methionine R-oxide transport via ABC system, periplasmatic, no gene assigned.
- L-Methionine Sulfoxide [extracellular space] ⇌ L-Methionine Sulfoxide [periplasm]. L-Methionine Sulfoxide diffusion extracellular to periplasm, no gene assigned.
- ATP [cytosol] + H2O [cytosol] + L-Methionine Sulfoxide [periplasm] → ADP [cytosol] + H+ [cytosol] + L-Methionine Sulfoxide [cytosol] + phosphate [cytosol]. L-methionine S-oxide transport via ABC system, periplasmatic, no gene assigned.
- D-Methionine [extracellular space] ⇌ D-Methionine [periplasm]. D-Methionine diffusion extracellular to periplasm, no gene assigned.
- ATP [cytosol] + H2O [cytosol] + D-Methionine [periplasm] → ADP [cytosol] + H+ [cytosol] + D-Methionine [cytosol] + phosphate [cytosol]. D-methionine transport via ABC system, periplasmatic, no gene assigned.
- L-methionine [extracellular space] ⇌ L-methionine [periplasm]. L-methionine diffusion extracellular to periplasm, no gene assigned.
- ATP [cytosol] + H2O [cytosol] + L-methionine [periplasm] → ADP [cytosol] + H+ [cytosol] + L-methionine [cytosol] + phosphate [cytosol]. L-methionine transport via ABC system, periplasmatic, no gene assigned.
- magnesium [extracellular space] ⇌ magnesium [periplasm]. magnesium diffusion extracellular to periplasm, no gene assigned.
- ATP [cytosol] + H2O [cytosol] + magnesium [periplasm] → ADP [cytosol] + H+ [cytosol] + magnesium [cytosol] + phosphate [cytosol]. magnesium transport via ABC system, periplasmatic, no gene assigned.
- magnesium [cytosol] ⇌ magnesium [periplasm]. magnesium transport in/out via permease (no H+), periplasmatic, no gene assigned.
- Menaquinone 8 [cytosol] ⇌ Menaquinone 8 [periplasm]. Menaquinone Secretion/ Uptake (Menaquinone 8), periplasmatic, no gene assigned.
- Menaquinone 8 [extracellular space] ⇌ Menaquinone 8 [periplasm]. Menaquinone 8 diffusion extracellular to periplasm, no gene assigned.
- Mn2+ [extracellular space] ⇌ Mn2+ [periplasm]. Mn2+ diffusion extracellular to periplasm, no gene assigned.
- H+ [periplasm] + Mn2+ [periplasm] → H+ [cytosol] + Mn2+ [cytosol]. manganese transport in via proton symport, periplasmatic, no gene assigned.
- D-Mannitol [extracellular space] ⇌ D-Mannitol [periplasm]. D-Mannitol diffusion extracellular to periplasm, no gene assigned.
- D-Mannitol [periplasm] + Phosphoenolpyruvate [cytosol] → D-Mannitol 1-phosphate [cytosol] + Pyruvate [cytosol]. mannitol transport via PEP:Pyr PTS, periplasmatic, no gene assigned.
- 3-(n-Morpholino)Propanesulfonic Acid [extracellular space] ⇌ 3-(n-Morpholino)Propanesulfonic Acid [periplasm]. 3-(n-Morpholino)Propanesulfonic Acid diffusion extracellular to periplasm, no gene assigned.
- ATP [cytosol] + H2O [cytosol] + 3-(n-Morpholino)Propanesulfonic Acid [periplasm] → ADP [cytosol] + H+ [cytosol] + 3-(n-Morpholino)Propanesulfonic Acid [cytosol] + phosphate [cytosol]. MOPS transport via ABC system, periplasmatic, no gene assigned.
- methanesulfonate [extracellular space] ⇌ methanesulfonate [periplasm]. methanesulfonate diffusion extracellular to periplasm, no gene assigned.
- ATP [cytosol] + H2O [cytosol] + methanesulfonate [periplasm] → ADP [cytosol] + H+ [cytosol] + methanesulfonate [cytosol] + phosphate [cytosol]. methanesulfonate transport via ABC system (periplasm), periplasmatic, no gene assigned.
- Sodium [extracellular space] ⇌ Sodium [periplasm]. Sodium diffusion extracellular to periplasm, no gene assigned.
- Nicotinate [extracellular space] ⇌ Nicotinate [periplasm]. Nicotinate diffusion extracellular to periplasm, no gene assigned.
- Nicotinate [periplasm] → Nicotinate [cytosol]. Uptake of Nicotinic Acid , periplasmatic, no gene assigned.
- Nitrosochloramphenicol [extracellular space] ⇌ Nitrosochloramphenicol [periplasm]. Nitrosochloramphenicol diffusion extracellular to periplasm, no gene assigned.
- Nitrosochloramphenicol [periplasm] ⇌ Nitrosochloramphenicol [cytosol]. Nitrosochloramphenicol transport, reversible, hypothetical reaction, periplasmatic, no gene assigned.
- Ammonium [periplasm] ⇌ Ammonium [cytosol]. Transport of Ammonium ion, periplasmatic, no gene assigned.
- Ammonium [extracellular space] ⇌ Ammonium [periplasm]. Ammonium diffusion extracellular to periplasm, no gene assigned.
- NMN [extracellular space] ⇌ NMN [periplasm]. NMN diffusion extracellular to periplasm, no gene assigned.
- NMN [periplasm] → NMN [cytosol]. NMN permease, periplasmatic, no gene assigned.
- Nitrite [extracellular space] ⇌ Nitrite [periplasm]. Nitrite diffusion extracellular to periplasm, no gene assigned.
- Nitrate [extracellular space] ⇌ Nitrate [periplasm]. Nitrate diffusion extracellular to periplasm, no gene assigned.
- ATP [cytosol] + H2O [cytosol] + Nitrate [periplasm] → ADP [cytosol] + H+ [cytosol] + Nitrate [cytosol] + phosphate [cytosol]. nitrate transport via ABC system, periplasmatic (EC 3.6.3.26), no gene assigned.
- H+ [periplasm] + Nitrate [periplasm] → H+ [cytosol] + Nitrate [cytosol]. nitrate transport in via proton symport, periplasmatic, no gene assigned.
- Nitrite [cytosol] + Nitrate [periplasm] → Nitrite [periplasm] + Nitrate [cytosol]. nitrate transport in via nitrite antiport, periplasmatic, no gene assigned.
- Nitrazepam, Benzalin, Neozepam [extracellular space] ⇌ Nitrazepam, Benzalin, Neozepam [periplasm]. Nitrazepam, Benzalin, Neozepam diffusion extracellular to periplasm, no gene assigned.
- Nitrazepam, Benzalin, Neozepam [periplasm] ⇌ Nitrazepam, Benzalin, Neozepam [cytosol]. Nitrazepam transport, reversible, hypothetical reaction, periplasmatic, no gene assigned.
- O2 [periplasm] → O2 [cytosol]. O2 transport in via diffusion, periplasmatic, no gene assigned.
- O2 [extracellular space] ⇌ O2 [periplasm]. O2 diffusion extracellular to periplasm, no gene assigned.
- octadecanoate (n-C18:0) [extracellular space] ⇌ octadecanoate (n-C18:0) [periplasm]. octadecanoate (n-C18:0) diffusion extracellular to periplasm, no gene assigned.
- H+ [periplasm] + octadecanoate (n-C18:0) [periplasm] → H+ [cytosol] + octadecanoate (n-C18:0) [cytosol]. Octadecanoate transport via proton symport, periplasmatic, no gene assigned.
- oxalate(2-) [cytosol] → oxalate(2-) [periplasm]. Oxalate secretion by diffusion, periplasmatic, no gene assigned.
- oxalate(2-) [extracellular space] ⇌ oxalate(2-) [periplasm]. oxalate(2-) diffusion extracellular to periplasm, no gene assigned.
- Lead [extracellular space] ⇌ Lead [periplasm]. Lead diffusion extracellular to periplasm, no gene assigned.
- ATP [cytosol] + H2O [cytosol] + Lead [cytosol] → ADP [cytosol] + H+ [cytosol] + Lead [periplasm] + phosphate [cytosol]. Lead (Pb+2) ABC transporter, periplasmatic, no gene assigned.
- Protoheme [extracellular space] ⇌ Protoheme [periplasm]. Protoheme diffusion extracellular to periplasm, no gene assigned.
- ATP [cytosol] + H2O [cytosol] + Protoheme [periplasm] → ADP [cytosol] + H+ [cytosol] + Protoheme [cytosol] + phosphate [cytosol]. Heme transport via ABC system, periplasmatic, no gene assigned.
- L-phenylalanine [extracellular space] ⇌ L-phenylalanine [periplasm]. L-phenylalanine diffusion extracellular to periplasm, no gene assigned.
- H+ [periplasm] + L-phenylalanine [periplasm] → H+ [cytosol] + L-phenylalanine [cytosol]. L-phenylalanine transport via proton symport, periplasmatic, no gene assigned.
- L-phenylalanine [periplasm] ⇌ L-phenylalanine [cytosol]. Transport of L-Phenylalanine  via Diffusion, periplasmatic, no gene assigned.
- Pimelate [extracellular space] ⇌ Pimelate [periplasm]. Pimelate diffusion extracellular to periplasm, no gene assigned.
- Pimelate [periplasm] ⇌ Pimelate [cytosol]. pimelate transport via diffusion, reversible, periplasmatic, no gene assigned.
- ATP [cytosol] + H2O [cytosol] + phosphate [periplasm] → ADP [cytosol] + H+ [cytosol] + 2 phosphate [cytosol]. phosphate transport via ABC system, periplasmatic, no gene assigned.
- H+ [periplasm] + phosphate [periplasm] → H+ [cytosol] + phosphate [cytosol]. PIt6b irreversible, periplasmatic, no gene assigned.
- 3 Sodium [periplasm] + phosphate [periplasm] → 3 Sodium [cytosol] + phosphate [cytosol]. PIt7ir, periplasmatic, no gene assigned.
- phosphate [extracellular space] ⇌ phosphate [periplasm]. hydrogenphosphate diffusion extracellular to periplasm, no gene assigned.
- (R)-Pantothenate [extracellular space] ⇌ (R)-Pantothenate [periplasm]. (R)-Pantothenate diffusion extracellular to periplasm, no gene assigned.
- Sodium [periplasm] + (R)-Pantothenate [periplasm] → Sodium [cytosol] + (R)-Pantothenate [cytosol]. Pantothenate sodium symporter, periplasmatic, no gene assigned.
- H+ [cytosol] + Diphosphate [cytosol] → H+ [periplasm] + Diphosphate [periplasm]. Diphosphate export via proton symport, periplasmatic, no gene assigned.
- Diphosphate [extracellular space] ⇌ Diphosphate [periplasm]. Diphosphate diffusion extracellular to periplasm, no gene assigned.
- L-proline [extracellular space] ⇌ L-proline [periplasm]. L-proline diffusion extracellular to periplasm, no gene assigned.
- L-proline [periplasm] ⇌ L-proline [cytosol]. Transport of Proline via Pat4, periplasmatic, no gene assigned.
- ATP [cytosol] + H2O [cytosol] + L-proline [periplasm] → ADP [cytosol] + H+ [cytosol] + phosphate [cytosol] + L-proline [cytosol]. L-proline transport via ABC system, periplasmatic, no gene assigned.
- H+ [periplasm] + L-proline [periplasm] → H+ [cytosol] + L-proline [cytosol]. L proline transport in via proton symport, periplasmatic, no gene assigned.
- Sodium [periplasm] + L-proline [periplasm] → Sodium [cytosol] + L-proline [cytosol]. Na+/Proline-L Symporter, periplasmatic, no gene assigned.
- Salicin [extracellular space] ⇌ Salicin [periplasm]. Salicin diffusion extracellular to periplasm, no gene assigned.
- Phosphoenolpyruvate [cytosol] + Salicin [periplasm] → Pyruvate [cytosol] + Salicin 6-phosphate [cytosol]. salicin transport via PEP:Pyr PTS, periplasmatic, no gene assigned.
- D-glucitol [extracellular space] ⇌ D-glucitol [periplasm]. D-glucitol diffusion extracellular to periplasm, no gene assigned.
- Phosphoenolpyruvate [cytosol] + D-glucitol [periplasm] → Pyruvate [cytosol] + D-Sorbitol 6-phosphate [cytosol]. D sorbitol transport via PEPPyr PTS, periplasmatic, no gene assigned.
- D-serine [extracellular space] ⇌ D-serine [periplasm]. D-serine diffusion extracellular to periplasm, no gene assigned.
- H+ [periplasm] + D-serine [periplasm] ⇌ H+ [cytosol] + D-serine [cytosol]. d_Serine transport via proton symport, periplasmatic, no gene assigned.
- L-serine [extracellular space] ⇌ L-serine [periplasm]. L-serine diffusion extracellular to periplasm, no gene assigned.
- H+ [periplasm] + L-serine [periplasm] ⇌ H+ [cytosol] + L-serine [cytosol]. L-serine reversible transport via proton symport, periplasmatic, no gene assigned.
- sulfate [extracellular space] ⇌ sulfate [periplasm]. sulfate diffusion extracellular to periplasm, no gene assigned.
- H+ [periplasm] + sulfate [periplasm] ⇌ H+ [cytosol] + sulfate [cytosol]. sulfate transport in via proton symport, periplasmatic, no gene assigned.
- ATP [cytosol] + H2O [cytosol] + sulfate [periplasm] → ADP [cytosol] + H+ [cytosol] + phosphate [cytosol] + sulfate [cytosol]. sulfate transport via ABC system, periplasmatic (EC 3.6.3.25), no gene assigned.
- Spermidine [extracellular space] ⇌ Spermidine [periplasm]. Spermidine diffusion extracellular to periplasm, no gene assigned.
- ATP [cytosol] + H2O [cytosol] + Spermidine [periplasm] → ADP [cytosol] + H+ [cytosol] + phosphate [cytosol] + Spermidine [cytosol]. spermidine transport via ABC system, periplasmatic (EC 3.6.3.31), no gene assigned.
- Succinate [extracellular space] ⇌ Succinate [periplasm]. Succinate diffusion extracellular to periplasm, no gene assigned.
- 2 H+ [periplasm] + Succinate [periplasm] → 2 H+ [cytosol] + Succinate [cytosol]. succinate transport via proton symport (2 H), periplasmatic, no gene assigned.
- Succinate [cytosol] ⇌ Succinate [periplasm]. Succinate transport via diffusion, periplasmatic, no gene assigned.
- Sucrose [extracellular space] ⇌ Sucrose [periplasm]. Sucrose diffusion extracellular to periplasm, no gene assigned.
- Phosphoenolpyruvate [cytosol] + Sucrose [periplasm] → Pyruvate [cytosol] + Sucrose 6-phosphate [cytosol]. sucrose transport via PEP:Pyr PTS, periplasmatic, no gene assigned.
- sulfoacetate [extracellular space] ⇌ sulfoacetate [periplasm]. sulfoacetate diffusion extracellular to periplasm, no gene assigned.
- ATP [cytosol] + H2O [cytosol] + sulfoacetate [periplasm] → ADP [cytosol] + H+ [cytosol] + phosphate [cytosol] + sulfoacetate [cytosol]. sulfoacetate transport via ABC system, periplasmatic, no gene assigned.
- Taurine [extracellular space] ⇌ Taurine [periplasm]. Taurine diffusion extracellular to periplasm, no gene assigned.
- ATP [cytosol] + H2O [cytosol] + Taurine [periplasm] → ADP [cytosol] + H+ [cytosol] + phosphate [cytosol] + Taurine [cytosol]. taurine transport via ABC system, periplasmatic (EC 3.6.3.36), no gene assigned.
- Thiamin [extracellular space] ⇌ Thiamin [periplasm]. Thiamin diffusion extracellular to periplasm, no gene assigned.
- H+ [cytosol] + Thiamin [periplasm] ⇌ H+ [periplasm] + Thiamin [cytosol]. Thiamine Transport in via Proton Antiport, periplasmatic, no gene assigned.
- Trehalose [extracellular space] ⇌ Trehalose [periplasm]. Trehalose diffusion extracellular to periplasm, no gene assigned.
- Phosphoenolpyruvate [cytosol] + Trehalose [periplasm] → Pyruvate [cytosol] + alpha,alpha-Trehalose 6-phosphate [cytosol]. trehalose transport via PEP:Pyr PTS, periplasmatic (EC 2.7.1.69), no gene assigned.
- L-tryptophan [extracellular space] ⇌ L-tryptophan [periplasm]. L-tryptophan diffusion extracellular to periplasm, no gene assigned.
- H+ [periplasm] + L-tryptophan [periplasm] ⇌ H+ [cytosol] + L-tryptophan [cytosol]. L-tryptophan reversible transport via proton symport, periplasmatic, no gene assigned.
- thiosulfate(2-) [extracellular space] ⇌ thiosulfate(2-) [periplasm]. thiosulfate(2-) diffusion extracellular to periplasm, no gene assigned.
- ATP [cytosol] + H2O [cytosol] + thiosulfate(2-) [periplasm] → ADP [cytosol] + H+ [cytosol] + phosphate [cytosol] + thiosulfate(2-) [cytosol]. thiosulfate transport via ABC system, periplasmatic (EC 3.6.3.25), no gene assigned.
- L-tyrosine [extracellular space] ⇌ L-tyrosine [periplasm]. L-tyrosine diffusion extracellular to periplasm, no gene assigned.
- H+ [periplasm] + L-tyrosine [periplasm] ⇌ H+ [cytosol] + L-tyrosine [cytosol]. L-tyrosine reversible transport via proton symport, periplasmatic, no gene assigned.
- uracil [extracellular space] ⇌ uracil [periplasm]. uracil diffusion extracellular to periplasm, no gene assigned.
- H+ [periplasm] + uracil [periplasm] → H+ [cytosol] + uracil [cytosol]. uracil transport in via proton symport, periplasmatic, no gene assigned.
- L-valine [extracellular space] ⇌ L-valine [periplasm]. L-valine diffusion extracellular to periplasm, no gene assigned.
- H+ [periplasm] + L-valine [periplasm] ⇌ H+ [cytosol] + L-valine [cytosol]. L-valine reversible transport via proton symport, periplasmatic, no gene assigned.
- Sodium [periplasm] + L-valine [periplasm] → Sodium [cytosol] + L-valine [cytosol]. L-Valine Transport in via Sodium Symport, periplasmatic, no gene assigned.
- Xanthine [extracellular space] ⇌ Xanthine [periplasm]. Xanthine diffusion extracellular to periplasm, no gene assigned.
- H+ [periplasm] + Xanthine [periplasm] → H+ [cytosol] + Xanthine [cytosol]. xanthine transport in via proton symport, periplasmatic, no gene assigned.